Organism: Thiomicrorhabdus xiamenensis. Proteins placed by automatic annotation (unreviewed entries).

Sub-pathway: AMP from IMP
Step 1 of 2: adenylosuccinate synthase (EC 6.3.4.4). Genes: purA (HQN79_05555, A0A7D4NQP7)
  IMP + L-aspartate + GTP = N(6)-(1,2-dicarboxyethyl)-AMP + GDP + phosphate + 2 H(+) [RHEA:15753]
Step 2 of 2: adenylosuccinate lyase (EC 4.3.2.2). Genes: purB (HQN79_05770, A0A7D4NQE1)
  N(6)-(1,2-dicarboxyethyl)-AMP = fumarate + AMP [RHEA:16853]
  (2S)-2-[5-amino-1-(5-phospho-beta-D-ribosyl)imidazole-4-carboxamido]succinate = 5-amino-1-(5-phospho-beta-D-ribosyl)imidazole-4-carboxamide + fumarate [RHEA:23920]

Pathway: AMP biosynthesis via de novo pathway (purine metabolism) in Thiomicrorhabdus xiamenensis.
